A KEGG organism pathway
Organism: Trichosporon asahii var. asahii (Eukaryotes > Fungi > Basidiomycetes > Tremellomycetes)
Projected from a reference pathway through KEGG orthologs, so not all of it need apply to this organism.

[Genes]
- A1Q1_05272: small GTPase [K04392]
- A1Q1_05455: rho GTPase [K04392]
- A1Q1_00917: hypothetical protein [K04393]
- A1Q1_05162: glycogen synthase kinase 3 [K03083; EC 2.7.11.26]
- A1Q1_03117: phosphatidylinositol 3-kinase TOR1 [K07203; EC 2.7.11.1]

The pathway described above: Integrin signaling - Trichosporon asahii var. asahii
KEGG pathway tasa04518
